microRNA family: miR-219-5p (seed GAUUGUC)
Species: Bos taurus
Database: TargetScanHuman 8.0
Description: Members: bta-miR-219-5p UGAUUGUCCAAACGCAAUUCUU
Method: default predictions from seed matches in 3' UTRs; a lower score predicts stronger repression; sites lie in this species' sequence aligned to the human 3' UTR, and genes are matched by the human symbol

Cumulative weighted context++ score -0.4 or lower (44):
- ASH1L (ASH1 like histone lysine methyltransferase)
- CC2D1A (coiled-coil and C2 domain containing 1A)
- CCDC112 (coiled-coil domain containing 112)
- CCDC28A (coiled-coil domain containing 28A)
- CEP43 (centrosomal protein 43)
- CXXC5 (CXXC finger protein 5)
- DAZAP1 (DAZ associated protein 1)
- DOK6 (docking protein 6)
- EGR3 (early growth response 3)
- ELMOD2 (ELMO domain containing 2)
- ELOVL7 (ELOVL fatty acid elongase 7)
- ERG (ETS transcription factor ERG)
- EYA1 (EYA transcriptional coactivator and phosphatase 1)
- FBXO3 (F-box protein 3)
- FLG2
- FOXJ3 (forkhead box J3)
- GBA2 (glucosylceramidase beta 2)
- GXYLT1 (glucoside xylosyltransferase 1)
- INPP5J (inositol polyphosphate-5-phosphatase J)
- ISL1 (ISL LIM homeobox 1)
- KCNA4 (potassium voltage-gated channel subfamily A member 4)
- LAPTM4A (lysosomal protein transmembrane 4 alpha)
- LEF1 (lymphoid enhancer binding factor 1)
- LPP (LIM domain containing preferred translocation partner in lipoma)
- MECOM (MDS1 and EVI1 complex locus)
- MFNG (MFNG O-fucosylpeptide 3-beta-N-acetylglucosaminyltransferase)
- OTX2 (orthodenticle homeobox 2)
- P4HA1 (prolyl 4-hydroxylase subunit alpha 1)
- PI4KA (phosphatidylinositol 4-kinase alpha)
- RAB35 (RAB35, member RAS oncogene family)
- RASSF3 (Ras association domain family member 3)
- RECK (reversion inducing cysteine rich protein with kazal motifs)
- ROR1 (receptor tyrosine kinase like orphan receptor 1)
- RORB (RAR related orphan receptor B)
- SIX3 (SIX homeobox 3)
- SLC31A1 (solute carrier family 31 member 1)
- SPPL2A (signal peptide peptidase like 2A)
- SYT5 (synaptotagmin 5)
- TBXT (T-box transcription factor T)
- TMEM98 (transmembrane protein 98)
- TMX4 (thioredoxin related transmembrane protein 4)
- TSC22D2 (TSC22 domain family member 2)
- ZBTB18 (zinc finger and BTB domain containing 18)
- ZNRF2 (zinc and ring finger 2)

Score from -0.4 to -0.2 (136):
- SLC35F5 (solute carrier family 35 member F5)
- LUZP6
- PPP1R14B (protein phosphatase 1 regulatory inhibitor subunit 14B)
- FMNL2 (formin like 2)
- CACUL1 (CDK2 associated cullin domain 1)
- NHLH1 (nescient helix-loop-helix 1)
- NUMB (NUMB endocytic adaptor protein)
- SLITRK6 (SLIT and NTRK like family member 6)
- LAMTOR3 (late endosomal/lysosomal adaptor, MAPK and MTOR activator 3)
- CHD7 (chromodomain helicase DNA binding protein 7)
- SDK1 (sidekick cell adhesion molecule 1)
- FAM110B (family with sequence similarity 110 member B)
- PARM1 (prostate androgen-regulated mucin-like protein 1)
- THSD7B (thrombospondin type 1 domain containing 7B)
- ZNF800 (zinc finger protein 800)
- GPRC5B (G protein-coupled receptor class C group 5 member B)
- HAS3 (hyaluronan synthase 3)
- PODXL (podocalyxin like)
- TENM2 (teneurin transmembrane protein 2)
- SYNGAP1 (synaptic Ras GTPase activating protein 1)
- CCDC177 (coiled-coil domain containing 177)
- GSE1 (Gse1 coiled-coil protein)
- NCOA1 (nuclear receptor coactivator 1)
- HOXA1 (homeobox A1)
- GTPBP1 (GTP binding protein 1)
- RIMS1 (regulating synaptic membrane exocytosis 1)
- LRRC8A (leucine rich repeat containing 8 VRAC subunit A)
- ANKRD44 (ankyrin repeat domain 44)
- S100PBP (S100P binding protein)
- SLC35E1 (solute carrier family 35 member E1)
- ARID3B (AT-rich interaction domain 3B)
- ABHD2 (abhydrolase domain containing 2, acylglycerol lipase)
- EIF3J (eukaryotic translation initiation factor 3 subunit J)
- MEGF11 (multiple EGF like domains 11)
- RBMS3 (RNA binding motif single stranded interacting protein 3)
- FUT9 (fucosyltransferase 9)
- SH3D19 (SH3 domain containing 19)
- THRB (thyroid hormone receptor beta)
- SKIDA1 (SKI/DACH domain containing 1)
- DDAH1 (dimethylarginine dimethylaminohydrolase 1)
- SP4 (Sp4 transcription factor)
- HOXD3 (homeobox D3)
- PPP2CA (protein phosphatase 2 catalytic subunit alpha)
- SLC39A10 (solute carrier family 39 member 10)
- AFAP1L2 (actin filament associated protein 1 like 2)
- SLC30A4 (solute carrier family 30 member 4)
- NDRG4 (NDRG family member 4)
- AFF4 (ALF transcription elongation factor 4)
- NR2C2 (nuclear receptor subfamily 2 group C member 2)
- PPARGC1A (PPARG coactivator 1 alpha)
- TMOD2 (tropomodulin 2)
- BICRAL (BICRA like chromatin remodeling complex associated protein)
- ZNF697 (zinc finger protein 697)
- RYBP (RING1 and YY1 binding protein)
- KLF3 (KLF transcription factor 3)
- FRMD6 (FERM domain containing 6)
- CDH3 (cadherin 3)
- CBFA2T3 (CBFA2/RUNX1 partner transcriptional co-repressor 3)
- KLF7 (KLF transcription factor 7)
- SNRK (SNF related kinase)
- HSPE1-MOB4
- PDGFRA (platelet derived growth factor receptor alpha)
- INSIG1 (insulin induced gene 1)
- THRA (thyroid hormone receptor alpha)
- FZD4 (frizzled class receptor 4)
- ZDHHC2 (zinc finger DHHC-type palmitoyltransferase 2)
- CHMP6 (charged multivesicular body protein 6)
- TRHDE (thyrotropin releasing hormone degrading enzyme)
- RBPMS (RNA binding protein, mRNA processing factor)
- ZBTB7C (zinc finger and BTB domain containing 7C)
- KCNJ2 (potassium inwardly rectifying channel subfamily J member 2)
- POU2F1 (POU class 2 homeobox 1)
- MIER3 (MIER family member 3)
- UBE3A (ubiquitin protein ligase E3A)
- C4orf19
- SLC24A2 (solute carrier family 24 member 2)
- FBXO30 (F-box protein 30)
- NIPA2 (NIPA magnesium transporter 2)
- TPCN1 (two pore segment channel 1)
- SLK (STE20 like kinase)
- NAALADL2 (N-acetylated alpha-linked acidic dipeptidase like 2)
- NTNG1 (netrin G1)
- HOXD13 (homeobox D13)
- MAPK1IP1L (mitogen-activated protein kinase 1 interacting protein 1 like)
- POU6F2 (POU class 6 homeobox 2)
- PHF19 (PHD finger protein 19)
- LPGAT1 (lysophosphatidylglycerol acyltransferase 1)
- FADS6 (fatty acid desaturase 6)
- KBTBD8 (kelch repeat and BTB domain containing 8)
- MOB4 (MOB family member 4, phocein)
- TP53BP2 (tumor protein p53 binding protein 2)
- CD2AP (CD2 associated protein)
- PDE4D (phosphodiesterase 4D)
- MEF2D (myocyte enhancer factor 2D)
- CXXC4 (CXXC finger protein 4)
- ARMC8 (armadillo repeat containing 8)
- FBXL17 (F-box and leucine rich repeat protein 17)
- DCBLD2 (discoidin, CUB and LCCL domain containing 2)
- RMND1 (required for meiotic nuclear division 1 homolog)
- UBASH3B (ubiquitin associated and SH3 domain containing B)
- DNAJC6 (DnaJ heat shock protein family (Hsp40) member C6)
- ST8SIA3 (ST8 alpha-N-acetyl-neuraminide alpha-2,8-sialyltransferase 3)
- ATP10D (ATPase phospholipid transporting 10D (putative))
- CCNA2 (cyclin A2)
- EFNB2 (ephrin B2)
- CLOCK (clock circadian regulator)
- SAV1 (salvador family WW domain containing protein 1)
- CACNB3 (calcium voltage-gated channel auxiliary subunit beta 3)
- ADD2 (adducin 2)
- PALM2AKAP2 (PALM2 and AKAP2 fusion)
- TNRC18 (trinucleotide repeat containing 18)
- ZC3H6 (zinc finger CCCH-type containing 6)
- PLEKHA8 (pleckstrin homology domain containing A8)
- KLF16 (KLF transcription factor 16)
- ERGIC1 (endoplasmic reticulum-golgi intermediate compartment 1)
- PHACTR2 (phosphatase and actin regulator 2)
- PI4K2A (phosphatidylinositol 4-kinase type 2 alpha)
- CLYBL (citramalyl-CoA lyase)
- KCTD20 (potassium channel tetramerization domain containing 20)
- ETV5 (ETS variant transcription factor 5)
- NOL4 (nucleolar protein 4)
- EPHA4 (EPH receptor A4)
- FAM199X (family with sequence similarity 199, X-linked)
- GSK3B (glycogen synthase kinase 3 beta)
- FIGN (fidgetin, microtubule severing factor)
- ONECUT3 (one cut homeobox 3)
- UBE2Z (ubiquitin conjugating enzyme E2 Z)
- APPL2 (adaptor protein, phosphotyrosine interacting with PH domain and leucine zipper 2)
- NECAP1 (NECAP endocytosis associated 1)
- PPIL1 (peptidylprolyl isomerase like 1)
- SIPA1L1 (signal induced proliferation associated 1 like 1)
- RNF6 (ring finger protein 6)
- FAM91A1 (family with sequence similarity 91 member A1)
- MTPN (myotrophin)
- PRKCI (protein kinase C iota)
- KCNH8 (potassium voltage-gated channel subfamily H member 8)

Score weaker than -0.2, or not scored (230):
UBE2V1, AHSA2, EYA4, ILDR2, NEDD4L, AKAP13, ZNF827, LMO3, SREK1, ZCCHC14, TMEM189-UBE2V1, FNBP4, LGALSL, CPNE2, FCHSD2, CDYL2, TACC1, ZNF148, SETD7, ZNF275, CTDSPL2, PIGG, EYA3, SAMD4A, DMBX1,
RAD23B, BICD1, MINDY2, HBP1, SIM1, FZD5, BEND3, SMPD3, DCP2, RHOQ, ANXA7, PIK3C2A, HEPACAM, GRIK3, PPIG, CAMK1D, ATP8A2, FGF7, KLHL11, LHX4, ARHGEF12, NPAS3, SCARB2, PEDS1, CERT1,
MAPT, DCAF10, BMP2K, SLC8A2, ZBTB44, MAP9, ADAM10, CLASP1, CEP85L, MKNK2, ADCYAP1, DNAL1, NEUROD2, NCOA2, FURIN, ATG14, ARL4C, ABL2, LCLAT1, FHIP2A, USP14, GATA2, PRDM16, ATL2, SOX5,
VLDLR, SOX14, ATXN1, KMT2D, OS9, VPS13B, TMEM135, MITF, NFIB, NFIC, XPR1, TNPO3, SEMA4G, HYCC2, ROBO1, FOXK2, C20orf112, LCOR, WWP2, PTPRU, SGMS2, PKNOX1, PCDH7, SCN1A, SH3PXD2A,
PNRC1, TBC1D15, PKDCC, FBXW7, UBE2H, HOXD9, WEE1, RORA, NCAM2, TET2, MAPKBP1, CHMP7, RASSF8, TTBK1, AKAP6, ARHGAP26, SALL4, SNTB2, PITPNA, RAPGEF1, KDM2A, CDK13, CSRNP3, TSPAN2, PCDH17,
SOX6, PAX2, SORCS1, CLIP2, CPEB2, ABHD8, TCAF1, ARK2C, SMAD2, RPRD2, ABI2, TOB2, TCF12, ANKRD52, NFIA, CFL2, ELOVL6, ISCA2, SCAI, HMX3, HMGA2, HIPK2, CAMK2G, VGLL3, APC2,
ZDHHC3, BCORL1, ZEB2, SCN5A, CPEB3, RBMS1, ARID3A, CELF2, BTBD7, KLHL27, BCAS3, SHC1, UBE2N, FTO, SATB1, SMAD4, STRBP, TMTC3, RESTB, CBX2, PRKAA2, ZC3H4, ZBTB20, KIAA1549, PPP4R3A,
PIP5K1C, PCDH19, MBNL3, ARIH1, RAB12, CRLF3, LIN7C, CAPS, ORC4, NR5A2, SEPTIN7, ABHD13, FAM20B, SLC16A7, SYNCRIP, ADGRL1, C1orf21, FLRT3, CADM2, ZNF609, EFNA2, SFMBT1, TLK1, MIMS2, CDH6,
ACOX1, PCMT1, DMXL1, B4GALT1, XIAP, ZDHHC21, FBXO41, PITPNM2, ADGRA2, NAV1, PLXNC1, OCRL, DLG2, NFIX, GRAMD1B, DIAPH3, ZNF704, PPP2R2C, PTPRM, AKAP10, AKAP12, ANKH, SPTBN1, PHACTR4, SLC9A7,
GREB1L, GLCE, LSAMP, PPM1A, TANC2
